A KEGG organism pathway
Organism: Metapseudomonas resinovorans (Prokaryotes > Bacteria > other Gammaproteobacteria > Metapseudomonas)
The steps and any description are KEGG's general ones. This genome's genes are matched to them by orthology.

Reaction sequence 1:
1) UDP => dUDP. dUDP + Thioredoxin disulfide + H2O <=> Thioredoxin + UDP (R02018, EC 1.17.4.1). Catalysed by ribonucleoside-diphosphate reductase alpha chain: nrdJa (PCA10_00690), nrdA (PCA10_17990); ribonucleoside-diphosphate reductase beta chain: nrdB (PCA10_17980).
2) dUDP <=> dUTP. ATP + dUDP <=> ADP + dUTP (R02331, EC 2.7.4.6). Catalysed by nucleoside-diphosphate kinase: ndk (PCA10_11410).
3) dUTP => dUMP. dUTP + H2O <=> dUMP + Diphosphate (R02100, EC 3.6.1.23). Catalysed by dUTP diphosphatase: dut (PCA10_55230).
4) dUMP => dTMP. dUMP + 5,10-Methylenetetrahydrofolate <=> Dihydrofolate + dTMP (R02101, EC 2.1.1.45). Catalysed by thymidylate synthase: thyA (PCA10_02400).
5) dTMP => dTDP. ATP + dTMP <=> ADP + dTDP (R02094, EC 2.7.4.9). Catalysed by dTMP kinase: tmk (PCA10_37870).
6) dTDP <=> dTTP. ATP + dTDP <=> ADP + dTTP (R02093, EC 2.7.4.6). Catalysed by nucleoside-diphosphate kinase: ndk.

Reaction sequence 2:
1) UMP <=> UDP. ATP + UMP <=> ADP + UDP (R00158, EC 2.7.4.22). Catalysed by uridylate kinase: pyrH (PCA10_45320).
2) UDP <=> UTP. ATP + UDP <=> ADP + UTP (R00156, EC 2.7.4.6). Catalysed by nucleoside-diphosphate kinase: ndk.
3) UTP => CTP. ATP + UTP + Ammonia <=> ADP + Orthophosphate + CTP (R00571, EC 6.3.4.2). Catalysed by CTP synthase: pyrG (PCA10_45160). Alternatively: ATP + UTP + L-Glutamine + H2O <=> ADP + Orthophosphate + CTP + L-Glutamate (R00573, EC 6.3.4.2). Catalysed by CTP synthase: pyrG.
4) CTP <=> CDP. ATP + CDP <=> ADP + CTP (R00570, EC 2.7.4.6). Catalysed by nucleoside-diphosphate kinase: ndk.

Reaction sequence 3:
1) ADP => dADP. dADP + Thioredoxin disulfide + H2O <=> Thioredoxin + ADP (R02017, EC 1.17.4.1). Catalysed by ribonucleoside-diphosphate reductase alpha chain: nrdJa, nrdA; ribonucleoside-diphosphate reductase beta chain: nrdB.
2) dADP => dATP. ATP + dADP <=> ADP + dATP (R01137, EC 2.7.4.6). Catalysed by nucleoside-diphosphate kinase: ndk.
3) New starting compound: GDP => dGDP. dGDP + Thioredoxin disulfide + H2O <=> GDP + Thioredoxin (R02019, EC 1.17.4.1). Catalysed by ribonucleoside-diphosphate reductase alpha chain: nrdJa, nrdA; ribonucleoside-diphosphate reductase beta chain: nrdB.
4) dGDP => dGTP. ATP + dGDP <=> ADP + dGTP (R01857, EC 2.7.4.6). Catalysed by nucleoside-diphosphate kinase: ndk.
5) New starting compound: CDP => dCDP. dCDP + Thioredoxin disulfide + H2O <=> Thioredoxin + CDP (R02024, EC 1.17.4.1). Catalysed by ribonucleoside-diphosphate reductase alpha chain: nrdJa, nrdA; ribonucleoside-diphosphate reductase beta chain: nrdB.
6) dCDP <=> dCTP. ATP + dCDP <=> ADP + dCTP (R02326, EC 2.7.4.6). Catalysed by nucleoside-diphosphate kinase: ndk.
7) New starting compound: UDP => dUDP. Reaction R02018 (nrdJa, nrdA, nrdB), as in step 1 of reaction sequence 1.
8) dUDP <=> dUTP. Reaction R02331 (ndk), as in step 2 of reaction sequence 1.

Reaction sequence 4:
1) L-Glutamine => Carbamoyl phosphate. 2 ATP + L-Glutamine + HCO3- + H2O <=> 2 ADP + Orthophosphate + L-Glutamate + Carbamoyl phosphate (R00575, EC 6.3.5.5). Catalysed by carbamoyl-phosphate synthase large subunit: carB (PCA10_49220); carbamoyl-phosphate synthase small subunit: carA (PCA10_49240).
2) Carbamoyl phosphate => N-Carbamoyl-L-aspartate. Carbamoyl phosphate + L-Aspartate <=> Orthophosphate + N-Carbamoyl-L-aspartate (R01397, EC 2.1.3.2). Catalysed by aspartate carbamoyltransferase catalytic subunit: pyrB (PCA10_03350).
3) N-Carbamoyl-L-aspartate <=> (S)-Dihydroorotate. (S)-Dihydroorotate + H2O <=> N-Carbamoyl-L-aspartate (R01993, EC 3.5.2.3). Catalysed by dihydroorotase: PCA10_03340, pyrC (PCA10_43190).
4) (S)-Dihydroorotate <=> Orotate. (S)-Dihydroorotate + Quinone <=> Orotate + Hydroquinone (R01868, EC 1.3.5.2). Catalysed by dihydroorotate dehydrogenase: pyrD (PCA10_20650).
5) Orotate + 5-Phospho-alpha-D-ribose 1-diphosphate <=> Orotidine 5'-phosphate. Orotidine 5'-phosphate + Diphosphate <=> Orotate + 5-Phospho-alpha-D-ribose 1-diphosphate (R01870, EC 2.4.2.10). Catalysed by orotate phosphoribosyltransferase: pyrE (PCA10_55280).
6) Orotidine 5'-phosphate => UMP. Orotidine 5'-phosphate <=> UMP + CO2 (R00965, EC 4.1.1.23). Catalysed by orotidine-5'-phosphate decarboxylase: pyrF (PCA10_37520).

Further reactions:
3-Ureidopropionate => beta-Alanine. 3-Ureidopropionate + H2O <=> beta-Alanine + CO2 + Ammonia (R00905, EC 3.5.1.6). Catalysed by beta-ureidopropionase / N-carbamoyl-L-amino-acid hydrolase: PCA10_24370.
(R)-3-Ureidoisobutyrate => (R)-3-Amino-2-methylpropanoate. (R)-3-Ureidoisobutyrate + H2O <=> (R)-3-Amino-2-methylpropanoate + CO2 + Ammonia (R04666, EC 3.5.1.6). Catalysed by beta-ureidopropionase / N-carbamoyl-L-amino-acid hydrolase: PCA10_24370.
Uracil => (Z)-3-Ureidoacrylate peracid. Uracil + Reduced FMN + Oxygen <=> (Z)-3-Ureidoacrylate peracid + FMN (R09936, EC 1.14.99.46). Catalysed by flavin reductase: PCA10_14800.
3-Oxopropanoate => 3-Hydroxypropanoate. 3-Hydroxypropanoate + NADP+ <=> 3-Oxopropanoate + NADPH + H+ (R09289, EC 1.1.1.-). Catalysed by 3-hydroxypropanoate dehydrogenase: PCA10_25680, PCA10_30980; 3-hydroxy acid dehydrogenase / malonic semialdehyde reductase: PCA10_51420.
Uracil => UMP. UMP + Diphosphate <=> Uracil + 5-Phospho-alpha-D-ribose 1-diphosphate (R00966, EC 2.4.2.9). Catalysed by uracil phosphoribosyltransferase: upp (PCA10_48120); pyrimidine operon attenuation protein / uracil phosphoribosyltransferase: pyrR (PCA10_03360).
UMP => Uridine. UMP + H2O <=> Uridine + Orthophosphate (R00963, EC 3.1.3.5). Catalysed by 5'-nucleotidase: PCA10_32920; 5'/3'-nucleotidase: PCA10_12300, surE (PCA10_45060).
UMP => Uracil. UMP + H2O <=> Uracil + D-Ribose 5-phosphate (R12955, EC 3.2.2.10). Catalysed by pyrimidine/purine-5'-nucleotide nucleosidase: PCA10_43770.
Uridine <=> Uracil. Uridine + Orthophosphate <=> Uracil + alpha-D-Ribose 1-phosphate (R01876, EC 2.4.2.2). Catalysed by purine/pyrimidine-nucleoside phosphorylase: PCA10_21510.
dUMP => dUDP. ATP + dUMP <=> ADP + dUDP (R02098, EC 2.7.4.9). Catalysed by dTMP kinase: tmk.
dUMP => Deoxyuridine. dUMP + H2O <=> Deoxyuridine + Orthophosphate (R02102, EC 3.1.3.5). Catalysed by 5'-nucleotidase: PCA10_32920; 5'/3'-nucleotidase: PCA10_12300, surE.
dTMP => Thymidine. dTMP + H2O <=> Thymidine + Orthophosphate (R01569, EC 3.1.3.5). Catalysed by 5'-nucleotidase: PCA10_32920; 5'/3'-nucleotidase: PCA10_12300, surE.
dTMP => Thymine. dTMP + H2O <=> Thymine + 2-Deoxy-D-ribose 1-phosphate (R12956, EC 3.2.2.10). Catalysed by pyrimidine/purine-5'-nucleotide nucleosidase: PCA10_43770.
Thymidine <=> Thymine + 2-Deoxy-D-ribose 1-phosphate. Thymidine + Orthophosphate <=> Thymine + 2-Deoxy-D-ribose 1-phosphate (R01570, EC 2.4.2.2). Catalysed by purine/pyrimidine-nucleoside phosphorylase: PCA10_21510.
dTTP => dTMP. dTTP + H2O <=> dTMP + Diphosphate (R11323, EC 3.6.1.9, 3.6.1.-). Catalysed by nucleoside triphosphate diphosphatase: mazG (PCA10_44570); nucleoside triphosphate pyrophosphatase: PCA10_10130.
UTP => UMP. UTP + H2O <=> UMP + Diphosphate (R00662, EC 3.6.1.9, 3.6.1.-). Catalysed by nucleoside triphosphate diphosphatase: mazG; nucleoside triphosphate pyrophosphatase: PCA10_10130; UTP pyrophosphatase: PCA10_03810.
CTP => CMP. CTP + H2O <=> CMP + Diphosphate (R00515, EC 3.6.1.9, 3.6.1.-). Catalysed by nucleoside triphosphate diphosphatase: mazG; nucleoside triphosphate pyrophosphatase: PCA10_10130.
CMP => Cytosine. CMP + H2O <=> Cytosine + D-Ribose 5-phosphate (R00510, EC 3.2.2.10). Catalysed by pyrimidine/purine-5'-nucleotide nucleosidase: PCA10_43770.
Cytosine => Uracil. Cytosine + H2O <=> Uracil + Ammonia (R00974, EC 3.5.4.1). Catalysed by cytosine/creatinine deaminase: PCA10_46070.
Cytosine <=> Cytidine. Cytidine + Orthophosphate <=> Cytosine + alpha-D-Ribose 1-phosphate (R02296, EC 2.4.2.2). Catalysed by purine/pyrimidine-nucleoside phosphorylase: PCA10_21510.
CMP => Cytidine. CMP + H2O <=> Cytidine + Orthophosphate (R00511, EC 3.1.3.5). Catalysed by 5'-nucleotidase: PCA10_32920; 5'/3'-nucleotidase: PCA10_12300, surE.
CMP <=> CDP. ATP + CMP <=> ADP + CDP (R00512, EC 2.7.4.25). Catalysed by CMP/dCMP kinase: cmk (PCA10_39140).
dCMP => Deoxycytidine. dCMP + H2O <=> Deoxycytidine + Orthophosphate (R01664, EC 3.1.3.5). Catalysed by 5'-nucleotidase: PCA10_32920; 5'/3'-nucleotidase: PCA10_12300, surE.
dCMP <=> dCDP. ATP + dCMP <=> ADP + dCDP (R01665, EC 2.7.4.25). Catalysed by CMP/dCMP kinase: cmk.
2'-Deoxy-5-hydroxymethylcytidine-5'-diphosphate => 2'-Deoxy-5-hydroxymethylcytidine-5'-triphosphate. 2'-Deoxy-5-hydroxymethylcytidine-5'-diphosphate + ATP <=> 2'-Deoxy-5-hydroxymethylcytidine-5'-triphosphate + ADP (R00139, EC 2.7.4.6). Catalysed by nucleoside-diphosphate kinase: ndk.
dCTP => dUTP. dCTP + H2O <=> dUTP + Ammonia (R02325, EC 3.5.4.13). Catalysed by dCTP deaminase: dcd (PCA10_15800).
5-Methylcytosine => Thymine. 5-Methylcytosine + H2O <=> Thymine + Ammonia (R01411, EC 3.5.4.1). Catalysed by cytosine/creatinine deaminase: PCA10_46070.
3'-UMP => Uridine. 3'-UMP + H2O <=> Uridine + Orthophosphate (R01877, EC 3.1.3.6). Catalysed by 5'/3'-nucleotidase: PCA10_12300, surE.
3'-CMP => Cytidine. 3'-CMP + H2O <=> Cytidine + Orthophosphate (R02370, EC 3.1.3.6). Catalysed by 5'/3'-nucleotidase: PCA10_12300, surE.

Compounds on the reference map, across all species:
UDP; DNA; RNA; CMP; CTP; L-Glutamine; UTP; Urea; beta-Alanine; UMP; Uracil; CDP; 5-Phospho-alpha-D-ribose 1-diphosphate; Carbamoyl phosphate; Thymine; Thymidine; 3-Oxopropanoate; dCMP; Orotate; Uridine; (S)-Dihydroorotate; dTDP; dTMP; dUMP; Cytosine; Malonate; 5,6-Dihydrouracil; N-Carbamoyl-L-aspartate; dCTP; dTTP; dUTP; Cytidine; Deoxyuridine; 2-Deoxy-D-ribose 1-phosphate; dCDP; Barbiturate; Deoxycytidine; 3',5'-Cyclic CMP; 3-Hydroxypropanoate; Orotidine 5'-phosphate; Pseudouridine 5'-phosphate; (R)-3-Amino-2-methylpropanoate; dUDP; 3'-UMP; Carbamate; Pseudouridine; Methylmalonate; 2',3'-Cyclic CMP; 2',3'-Cyclic UMP; 5-Methylcytosine; 3-Ureidopropionate; 5-Hydroxymethyldeoxycytidylate; 5-Methylbarbiturate; 3'-CMP; P1,P4-Bis(5'-uridyl) tetraphosphate; 2'-Deoxy-5-hydroxymethylcytidine-5'-diphosphate; 2'-Deoxy-5-hydroxymethylcytidine-5'-triphosphate; 3-Oxo-3-ureidopropanoate; (Z)-3-Ureidoacrylate peracid; (Z)-3-Peroxyaminoacrylate; Aminoacrylate; Ureidoacrylate; 3-Oxo-3-ureidoisobutyrate; (R)-5,6-Dihydrothymine; (R)-3-Ureidoisobutyrate; 3',5'-Cyclic UMP

The pathway described above: Pyrimidine metabolism - Metapseudomonas resinovorans
KEGG pathway pre00240
Class: Metabolism > Nucleotide metabolism

Modules complete in this genome:
Pyrimidine ribonucleotide biosynthesis, UMP => UDP/UTP,CDP/CTP (M00052)
Deoxyribonucleotide biosynthesis, ADP/GDP/CDP/UDP => dATP/dGTP/dCTP/dUTP (M00053)
Pyrimidine deoxyribonucleotide biosynthesis, UDP => dTTP (M00938)

Related pathways:
Pentose phosphate pathway; Arginine biosynthesis; Alanine, aspartate and glutamate metabolism; Valine, leucine and isoleucine degradation; beta-Alanine metabolism
